Organism: Macaca nemestrina. Proteins placed by automatic annotation (unreviewed entries).

Member: succinate-semialdehyde dehydrogenase (NAD(+)) (EC 1.2.1.24); succinate-semialdehyde dehydrogenase [NAD(P)(+)] (EC 1.2.1.16). Genes: ENSMNEG00000031919.1 (A0A2K6BWB0)
  succinate semialdehyde + NAD(+) + H2O = succinate + NADH + 2 H(+) [RHEA:13217]

Pathway: 4-aminobutanoate degradation (amino-acid degradation) in Macaca nemestrina.
